GABA shunt II

Organism: Ostreococcus lucimarinus
Source: OlucimarinusCyc enzyme list, placed on PMN pathways by enzyme name (computationally predicted pathway/genome database)
The source copy stores no step order; order and directions below are inferred from shared metabolites.

Identifier: PWY-8346
Pathway class: 4-Aminobutanoate Degradation; L-glutamate Degradation
Sub-pathways: 4-aminobutanoate degradation I
Expected taxonomic range: Viridiplantae; Cyanobacteriota

Steps:
1. L-glutamate + H+ => 4-aminobutanoate + CO2 (EC 4.1.1.15; GLUTDECARBOX-RXN)
   enzyme: glutamate decarboxylase A, encoded by E_GWEUK.2.202.1
[4-aminobutanoate degradation I]
2. 4-aminobutanoate + 2-oxoglutarate => succinate semialdehyde + L-glutamate (EC 2.6.1.19; GABATRANSAM-RXN)
   enzyme: 4-aminobutyrate aminotransferase, encoded by E_GWEUK.10.147.1
3. succinate semialdehyde + H2O + NAD+ => succinate + NADH + 2 H+ (EC 1.2.1.24; SUCCINATE-SEMIALDEHYDE-DEHYDROGENASE-RXN)
   enzyme: succinate-semialdehyde dehydrogenase, encoded by E_GWEUK.8.169.1
   enzyme: succinate semialdehyde dehydrogenase (NAD+), encoded by E_GWEUK.7.214.1
4. 2 L-glutamate + 2 oxidized ferredoxin [iron-sulfur] cluster <=> 2-oxoglutarate + L-glutamine + 2 reduced ferredoxin [iron-sulfur] cluster + 2 H+ (EC 1.4.7.1; GLUTAMATE-SYNTHASE-FERREDOXIN-RXN)
   enzyme: glutamate dehydrogenase (ferredoxin), encoded by GENEWISE_EXT.C_CHR_200298

Genes (5): E_GWEUK.2.202.1, E_GWEUK.10.147.1, E_GWEUK.8.169.1, E_GWEUK.7.214.1, GENEWISE_EXT.C_CHR_200298
